allantoin degradation to ureidoglycolate I (urea producing)

Organism: Brassica oleracea var. capitata
Source: Boleracea_capitataCyc enzyme list, placed on PMN pathways by enzyme name (computationally predicted pathway/genome database)

Steps:
1. (S)-(+)-allantoin + H2O => H+ + allantoate (EC 3.5.2.5; ALLANTOINASE-RXN)
   enzyme: allantoinase, encoded by Bol029581, Bol032659, Bol032656, Bol031168
2. H2O + allantoate => (S)-ureidoglycolate + urea (EC 3.5.3.4; ALLANTOICASE-RXN)
   no enzyme is linked to this step in the database

Genes (4): Bol029581, Bol032659, Bol032656, Bol031168

Identifier: PWY-5697
Pathway class: Allantoin Degradation
Evidence in the reference record: computational

Summary (from the reference record of this pathway):
Many organisms that degrade (S)-(+)-allantoin do so with the concomitant production of urea. There are two steps in which urea can form during allantoin degradation, and the first of them is the conversion of allantoate to (S)-ureidoglycolate (other organisms can perform this conversion with production of ammonia, see allantoin degradation to ureidoglycolate II (ammonia producing)). The enzyme responsible for this reaction is allantoicase, also known as allantoate amidinohydrolase. The urea that is formed is usually broken down to ammonia, either directly, by the enzyme urease, or in two steps, via the intermediate urea-1-carboxylate (see Urea Degradation).
